Organism: Oryza longistaminata

Inferred computationally, by protein orthology, from the curated rice pathway; names of forms and residue numbers follow that pathway's proteins.

Steps:

Step 1: Glutathione-disulfide reductase
Inputs: GSSG + NADPH + H+
Outputs: 2 GSH + NADP+
Location: cytosol
Catalyst: Glutathione-disulfide reductase., glutathione-disulfide reductase (NADPH) activity (EC 1.8.1.7)
Where:
  GSSG = glutathione disulfide(2-)
  GSH = glutathionate(1-)
  Glutathione-disulfide reductase. = any of KN539764.1_FG001, KN538724.1_FG011
Follows, from another pathway: glutathione peroxidase
Leads on, in another pathway, to: glutathione peroxidase

Participating genes (2): KN538724.1_FG011, KN539764.1_FG001

Name of the pathway: Glutathione redox reactions II
Plant Reactome R-OLO-1119298

Part of: Cofactor biosyntheses